IMP biosynthesis via de novo pathway in Rhynchosporium agropyri

Class: Purine metabolism. Proteins placed by automatic annotation (unreviewed entries).

Sub-pathway: 5-amino-1-(5-phospho-D-ribosyl)imidazole from N(2)-formyl-N(1)-(5-phospho-D-ribosyl)glycinamide
Step 2 of 2: phosphoribosylformylglycinamidine cyclo-ligase (EC 6.3.3.1); phosphoribosylamine--glycine ligase (EC 6.3.4.13). Genes: RAG0_03794 (A0A1E1KAB2)
  2-formamido-N(1)-(5-O-phospho-beta-D-ribosyl)acetamidine + ATP = 5-amino-1-(5-phospho-beta-D-ribosyl)imidazole + ADP + phosphate + H(+) [RHEA:23032]
  5-phospho-beta-D-ribosylamine + glycine + ATP = N(1)-(5-phospho-beta-D-ribosyl)glycinamide + ADP + phosphate + H(+) [RHEA:17453]

Sub-pathway: 5-amino-1-(5-phospho-D-ribosyl)imidazole-4-carboxylate from 5-amino-1-(5-phospho-D-ribosyl)imidazole (carboxylase route)
Step 1 of 1: phosphoribosylaminoimidazole carboxylase (EC 4.1.1.21). Genes: RAG0_08822 (A0A1E1KSK1)
  5-amino-1-(5-phospho-D-ribosyl)imidazole-4-carboxylate + H(+) = 5-amino-1-(5-phospho-beta-D-ribosyl)imidazole + CO2 [RHEA:10792]

Sub-pathway: 5-amino-1-(5-phospho-D-ribosyl)imidazole-4-carboxamide from 5-amino-1-(5-phospho-D-ribosyl)imidazole-4-carboxylate
Step 2 of 2: adenylosuccinate lyase (EC 4.3.2.2). Genes: RAG0_12186 (A0A1E1L7G1)
  (2S)-2-[5-amino-1-(5-phospho-beta-D-ribosyl)imidazole-4-carboxamido]succinate = 5-amino-1-(5-phospho-beta-D-ribosyl)imidazole-4-carboxamide + fumarate [RHEA:23920]
  N(6)-(1,2-dicarboxyethyl)-AMP = fumarate + AMP [RHEA:16853]

Sub-pathway: IMP from 5-formamido-1-(5-phospho-D-ribosyl)imidazole-4-carboxamide
Step 1 of 1: IMP cyclohydrolase (EC 3.5.4.10); phosphoribosylaminoimidazolecarboxamide formyltransferase (EC 2.1.2.3). Genes: RAG0_02148 (A0A1E1K0R4)
  IMP + H2O = 5-formamido-1-(5-phospho-D-ribosyl)imidazole-4-carboxamide [RHEA:18445]
  (6R)-10-formyltetrahydrofolate + 5-amino-1-(5-phospho-beta-D-ribosyl)imidazole-4-carboxamide = 5-formamido-1-(5-phospho-D-ribosyl)imidazole-4-carboxamide + (6S)-5,6,7,8-tetrahydrofolate [RHEA:22192]

Not placed at a step:
Other members. Genes: RAG0_12116 (A0A1E1L9U4), RAG0_13566 (A0A1E1LFL8), RAG0_16014 (A0A1E1LNE4)
